# Cell cycle organisation > mitosis and meiosis > meiotic recombination > DNA strand exchange > HOP2-MND1 presynaptic filament stabilization complex > component HOP2

Organism: Phyllostachys edulis
Source: MapMan bin assignment (PLAZA 5.0)

Genes assigned to this bin (1):
- PH02Gene09927

Identifier: 13.3.5.4.5.2
Parent bin: Cell cycle organisation > mitosis and meiosis > meiotic recombination > DNA strand exchange > HOP2-MND1 presynaptic filament stabilization complex
